Phosphatidylserine biosynthesis in Zosterops lateralis melanops

Class: Phospholipid metabolism. Proteins placed by automatic annotation (unreviewed entries).

Member: L-serine-phosphatidylethanolamine phosphatidyltransferase (EC 2.7.8.29). Genes: ENSZLMG00000000173.1 (A0A8D2NJ81)
  a 1,2-diacyl-sn-glycero-3-phosphoethanolamine + L-serine = a 1,2-diacyl-sn-glycero-3-phospho-L-serine + ethanolamine [RHEA:27606]
  1-hexadecanoyl-2-(9Z-octadecenoyl)-sn-glycero-3-phosphoethanolamine + L-serine = 1-hexadecanoyl-2-(9Z-octadecenoyl)-sn-glycero-3-phospho-L-serine + ethanolamine [RHEA:41484]
  1-(1Z-octadecenyl)-2-(4Z,7Z,10Z,13Z,16Z,19Z-docosahexaenoyl)-sn-glycero-3-phosphoethanolamine + L-serine = 1-(1Z-octadecenyl)-2-(4Z,7Z,10Z,13Z,16Z,19Z-docosahexaenoyl)-sn-glycero-3-phospho-L-serine + ethanolamine [RHEA:41496]
  1-octadecanoyl-2-(5Z,8Z,11Z,14Z)-eicosatetraenoyl-sn-glycero-3-phosphoethanolamine + L-serine = 1-octadecanoyl-2-(5Z,8Z,11Z,14Z)-eicosatetraenoyl-sn-glycero-3-phosphoserine + ethanolamine [RHEA:41500]
  1-(1Z-octadecenyl)-2-(5Z,8Z,11Z,14Z- eicosatetraenoyl)-sn-glycero-3-phosphoethanolamine + L-serine = 1-(1Z-octadecenyl)-2-(5Z,8Z,11Z,14Z-eicosatetraenoyl)-sn-glycero-3-phospho-L-serine + ethanolamine [RHEA:41604]
  1-octadecanoyl-2-(9Z-octadecenoyl)-sn-glycero-3-phosphoethanolamine + L-serine = 1-octadecanoyl-2-(9Z-octadecenoyl)-sn-glycero-3-phospho-L-serine + ethanolamine [RHEA:40795]
  1-hexadecanoyl-2-(4Z,7Z,10Z,13Z,16Z,19Z-docosahexaenoyl)-sn-glycero-3-phosphoethanolamine + L-serine = 1-hexadecanoyl-2-(4Z,7Z,10Z,13Z,16Z,19Z-docosahexaenoyl)-sn-glycero-3-phosphoserine + ethanolamine [RHEA:41488]
  1-(1Z-octadecenyl)-2-(9Z-octadecenoyl)-sn-glycero-3-phosphoethanolamine + L-serine = 1-(1Z-octadecenyl)-2-(9Z-octadecenoyl)-sn-glycero-3-phospho-L-serine + ethanolamine [RHEA:41600]
  1-octadecanoyl-2-(4Z,7Z,10Z,13Z,16Z,19Z-docosahexaenoyl)-sn-glycero-3-phosphoethanolamine + L-serine = 1-octadecanoyl-2-(4Z,7Z,10Z,13Z,16Z,19Z-docosahexaenoyl)-sn-glycero-3-phosphoserine + ethanolamine [RHEA:41492]
Member: L-serine-phosphatidylethanolamine phosphatidyltransferase (EC 2.7.8.29). Genes: ENSZLMG00000000173.1 (A0A8D2NJ35)
  a 1,2-diacyl-sn-glycero-3-phosphoethanolamine + L-serine = a 1,2-diacyl-sn-glycero-3-phospho-L-serine + ethanolamine [RHEA:27606]
  1-hexadecanoyl-2-(9Z-octadecenoyl)-sn-glycero-3-phosphoethanolamine + L-serine = 1-hexadecanoyl-2-(9Z-octadecenoyl)-sn-glycero-3-phospho-L-serine + ethanolamine [RHEA:41484]
  1-octadecanoyl-2-(5Z,8Z,11Z,14Z)-eicosatetraenoyl-sn-glycero-3-phosphoethanolamine + L-serine = 1-octadecanoyl-2-(5Z,8Z,11Z,14Z)-eicosatetraenoyl-sn-glycero-3-phosphoserine + ethanolamine [RHEA:41500]
  1-octadecanoyl-2-(9Z-octadecenoyl)-sn-glycero-3-phosphoethanolamine + L-serine = 1-octadecanoyl-2-(9Z-octadecenoyl)-sn-glycero-3-phospho-L-serine + ethanolamine [RHEA:40795]
  1-(1Z-octadecenyl)-2-(5Z,8Z,11Z,14Z- eicosatetraenoyl)-sn-glycero-3-phosphoethanolamine + L-serine = 1-(1Z-octadecenyl)-2-(5Z,8Z,11Z,14Z-eicosatetraenoyl)-sn-glycero-3-phospho-L-serine + ethanolamine [RHEA:41604]
  1-(1Z-octadecenyl)-2-(9Z-octadecenoyl)-sn-glycero-3-phosphoethanolamine + L-serine = 1-(1Z-octadecenyl)-2-(9Z-octadecenoyl)-sn-glycero-3-phospho-L-serine + ethanolamine [RHEA:41600]
  1-octadecanoyl-2-(4Z,7Z,10Z,13Z,16Z,19Z-docosahexaenoyl)-sn-glycero-3-phosphoethanolamine + L-serine = 1-octadecanoyl-2-(4Z,7Z,10Z,13Z,16Z,19Z-docosahexaenoyl)-sn-glycero-3-phosphoserine + ethanolamine [RHEA:41492]
  1-(1Z-octadecenyl)-2-(4Z,7Z,10Z,13Z,16Z,19Z-docosahexaenoyl)-sn-glycero-3-phosphoethanolamine + L-serine = 1-(1Z-octadecenyl)-2-(4Z,7Z,10Z,13Z,16Z,19Z-docosahexaenoyl)-sn-glycero-3-phospho-L-serine + ethanolamine [RHEA:41496]
  1-hexadecanoyl-2-(4Z,7Z,10Z,13Z,16Z,19Z-docosahexaenoyl)-sn-glycero-3-phosphoethanolamine + L-serine = 1-hexadecanoyl-2-(4Z,7Z,10Z,13Z,16Z,19Z-docosahexaenoyl)-sn-glycero-3-phosphoserine + ethanolamine [RHEA:41488]
Member: L-serine-phosphatidylethanolamine phosphatidyltransferase (EC 2.7.8.29). Genes: ENSZLMG00000000173.1 (A0A8D2NL81)
  a 1,2-diacyl-sn-glycero-3-phosphoethanolamine + L-serine = a 1,2-diacyl-sn-glycero-3-phospho-L-serine + ethanolamine [RHEA:27606]
  1-hexadecanoyl-2-(4Z,7Z,10Z,13Z,16Z,19Z-docosahexaenoyl)-sn-glycero-3-phosphoethanolamine + L-serine = 1-hexadecanoyl-2-(4Z,7Z,10Z,13Z,16Z,19Z-docosahexaenoyl)-sn-glycero-3-phosphoserine + ethanolamine [RHEA:41488]
  1-(1Z-octadecenyl)-2-(5Z,8Z,11Z,14Z- eicosatetraenoyl)-sn-glycero-3-phosphoethanolamine + L-serine = 1-(1Z-octadecenyl)-2-(5Z,8Z,11Z,14Z-eicosatetraenoyl)-sn-glycero-3-phospho-L-serine + ethanolamine [RHEA:41604]
  1-octadecanoyl-2-(4Z,7Z,10Z,13Z,16Z,19Z-docosahexaenoyl)-sn-glycero-3-phosphoethanolamine + L-serine = 1-octadecanoyl-2-(4Z,7Z,10Z,13Z,16Z,19Z-docosahexaenoyl)-sn-glycero-3-phosphoserine + ethanolamine [RHEA:41492]
  1-octadecanoyl-2-(9Z-octadecenoyl)-sn-glycero-3-phosphoethanolamine + L-serine = 1-octadecanoyl-2-(9Z-octadecenoyl)-sn-glycero-3-phospho-L-serine + ethanolamine [RHEA:40795]
  1-(1Z-octadecenyl)-2-(4Z,7Z,10Z,13Z,16Z,19Z-docosahexaenoyl)-sn-glycero-3-phosphoethanolamine + L-serine = 1-(1Z-octadecenyl)-2-(4Z,7Z,10Z,13Z,16Z,19Z-docosahexaenoyl)-sn-glycero-3-phospho-L-serine + ethanolamine [RHEA:41496]
  1-(1Z-octadecenyl)-2-(9Z-octadecenoyl)-sn-glycero-3-phosphoethanolamine + L-serine = 1-(1Z-octadecenyl)-2-(9Z-octadecenoyl)-sn-glycero-3-phospho-L-serine + ethanolamine [RHEA:41600]
  1-octadecanoyl-2-(5Z,8Z,11Z,14Z)-eicosatetraenoyl-sn-glycero-3-phosphoethanolamine + L-serine = 1-octadecanoyl-2-(5Z,8Z,11Z,14Z)-eicosatetraenoyl-sn-glycero-3-phosphoserine + ethanolamine [RHEA:41500]
  1-hexadecanoyl-2-(9Z-octadecenoyl)-sn-glycero-3-phosphoethanolamine + L-serine = 1-hexadecanoyl-2-(9Z-octadecenoyl)-sn-glycero-3-phospho-L-serine + ethanolamine [RHEA:41484]
Member: L-serine-phosphatidylethanolamine phosphatidyltransferase (EC 2.7.8.29). Genes: ENSZLMG00000000173.1 (A0A8D2NNI9)
  a 1,2-diacyl-sn-glycero-3-phosphoethanolamine + L-serine = a 1,2-diacyl-sn-glycero-3-phospho-L-serine + ethanolamine [RHEA:27606]
  1-octadecanoyl-2-(5Z,8Z,11Z,14Z)-eicosatetraenoyl-sn-glycero-3-phosphoethanolamine + L-serine = 1-octadecanoyl-2-(5Z,8Z,11Z,14Z)-eicosatetraenoyl-sn-glycero-3-phosphoserine + ethanolamine [RHEA:41500]
  1-(1Z-octadecenyl)-2-(9Z-octadecenoyl)-sn-glycero-3-phosphoethanolamine + L-serine = 1-(1Z-octadecenyl)-2-(9Z-octadecenoyl)-sn-glycero-3-phospho-L-serine + ethanolamine [RHEA:41600]
  1-octadecanoyl-2-(9Z-octadecenoyl)-sn-glycero-3-phosphoethanolamine + L-serine = 1-octadecanoyl-2-(9Z-octadecenoyl)-sn-glycero-3-phospho-L-serine + ethanolamine [RHEA:40795]
  1-hexadecanoyl-2-(9Z-octadecenoyl)-sn-glycero-3-phosphoethanolamine + L-serine = 1-hexadecanoyl-2-(9Z-octadecenoyl)-sn-glycero-3-phospho-L-serine + ethanolamine [RHEA:41484]
  1-hexadecanoyl-2-(4Z,7Z,10Z,13Z,16Z,19Z-docosahexaenoyl)-sn-glycero-3-phosphoethanolamine + L-serine = 1-hexadecanoyl-2-(4Z,7Z,10Z,13Z,16Z,19Z-docosahexaenoyl)-sn-glycero-3-phosphoserine + ethanolamine [RHEA:41488]
  1-octadecanoyl-2-(4Z,7Z,10Z,13Z,16Z,19Z-docosahexaenoyl)-sn-glycero-3-phosphoethanolamine + L-serine = 1-octadecanoyl-2-(4Z,7Z,10Z,13Z,16Z,19Z-docosahexaenoyl)-sn-glycero-3-phosphoserine + ethanolamine [RHEA:41492]
  1-(1Z-octadecenyl)-2-(5Z,8Z,11Z,14Z- eicosatetraenoyl)-sn-glycero-3-phosphoethanolamine + L-serine = 1-(1Z-octadecenyl)-2-(5Z,8Z,11Z,14Z-eicosatetraenoyl)-sn-glycero-3-phospho-L-serine + ethanolamine [RHEA:41604]
  1-(1Z-octadecenyl)-2-(4Z,7Z,10Z,13Z,16Z,19Z-docosahexaenoyl)-sn-glycero-3-phosphoethanolamine + L-serine = 1-(1Z-octadecenyl)-2-(4Z,7Z,10Z,13Z,16Z,19Z-docosahexaenoyl)-sn-glycero-3-phospho-L-serine + ethanolamine [RHEA:41496]
Member: L-serine-phosphatidylethanolamine phosphatidyltransferase (EC 2.7.8.29). Genes: ENSZLMG00000003761.1 (A0A8D2NVJ9)
  a 1,2-diacyl-sn-glycero-3-phosphoethanolamine + L-serine = a 1,2-diacyl-sn-glycero-3-phospho-L-serine + ethanolamine [RHEA:27606]
  a 1,2-diacyl-sn-glycero-3-phosphocholine + L-serine = a 1,2-diacyl-sn-glycero-3-phospho-L-serine + choline [RHEA:45088]
